L-methionine biosynthesis via de novo pathway in Herminiimonas fonticola

Class: Amino-acid biosynthesis. Proteins placed by automatic annotation (unreviewed entries).

Sub-pathway: L-homoserine from L-aspartate
Step 1 of 3: aspartate kinase (EC 2.7.2.4). Genes: EV677_2212 (A0A4V3BV73)
  L-aspartate + ATP = 4-phospho-L-aspartate + ADP [RHEA:23776]
Step 2 of 3: aspartate-semialdehyde dehydrogenase (EC 1.2.1.11). Genes: asd (EV677_2146, A0A4R6G6G5)
  L-aspartate 4-semialdehyde + phosphate + NADP(+) = 4-phospho-L-aspartate + NADPH + H(+) [RHEA:24284]

Sub-pathway: L-methionine from L-homocysteine (MetE route)
Step 1 of 1: 5-methyltetrahydropteroyltriglutamate--homocysteine S-methyltransferase (EC 2.1.1.14). Genes: metE (EV677_1307, A0A4R6GIF6)
  5-methyltetrahydropteroyltri-L-glutamate + L-homocysteine = tetrahydropteroyltri-L-glutamate + L-methionine [RHEA:21196]

Sub-pathway: L-methionine from L-homocysteine (MetH route)
Step 1 of 1: methionine synthase (EC 2.1.1.13). Genes: EV677_0097 (A0A4V3BWA6)
  (6S)-5-methyl-5,6,7,8-tetrahydrofolate + L-homocysteine = (6S)-5,6,7,8-tetrahydrofolate + L-methionine [RHEA:11172]

Sub-pathway: O-succinyl-L-homoserine from L-homoserine
Step 1 of 1: homoserine O-succinyltransferase (EC 2.3.1.46). Genes: metXS (EV677_0066, A0A4R6GFK2)
  L-homoserine + succinyl-CoA = O-succinyl-L-homoserine + CoA [RHEA:22008]

Not placed at a step:
Other members. Genes: EV677_1294 (A0A4R6GIA7)
